Organism: Roseinatronobacter bogoriensis subsp. barguzinensis. Proteins placed by automatic annotation (unreviewed entries).

Sub-pathway: L-glutamate from L-proline
Step 2 of 2: L-glutamate gamma-semialdehyde dehydrogenase (EC 1.2.1.88); proline dehydrogenase (EC 1.5.5.2). Genes: BG454_02155 (A0A2K8KIM1)
  L-glutamate 5-semialdehyde + NAD(+) + H2O = L-glutamate + NADH + 2 H(+) [RHEA:30235]
  L-proline + a quinone = (S)-1-pyrroline-5-carboxylate + a quinol + H(+) [RHEA:23784]

Pathway: L-proline degradation into L-glutamate (amino-acid degradation) in Roseinatronobacter bogoriensis subsp. barguzinensis.
